Organism: Aspergillus versicolor CBS 583.65. Proteins placed by automatic annotation (unreviewed entries).

Sub-pathway: 2-oxobutanoate from L-threonine
Step 1 of 1: threonine ammonia-lyase (EC 4.3.1.19). Genes: ASPVEDRAFT_132762 (A0A1L9PLI7)
  L-threonine = 2-oxobutanoate + NH4(+) [RHEA:22108]

Sub-pathway: L-isoleucine from 2-oxobutanoate
Step 1 of 4: acetolactate synthase (EC 2.2.1.6). Genes: ASPVEDRAFT_564893 (A0A1L9PG20)
  2 pyruvate + H(+) = (2S)-2-acetolactate + CO2 [RHEA:25249]
Step 2 of 4: ketol-acid reductoisomerase (NADP(+)) (EC 1.1.1.86); ketol-acid reductoisomerase [NAD(P)(+)] (EC 1.1.1.383). Genes: ASPVEDRAFT_51097 (A0A1L9PE17)
  (2R)-2,3-dihydroxy-3-methylbutanoate + NADP(+) = (2S)-2-acetolactate + NADPH + H(+) [RHEA:22068]
  (2R,3R)-2,3-dihydroxy-3-methylpentanoate + NADP(+) = (S)-2-ethyl-2-hydroxy-3-oxobutanoate + NADPH + H(+) [RHEA:13493]
Step 3 of 4: dihydroxy-acid dehydratase (EC 4.2.1.9). Genes: ASPVEDRAFT_52577 (A0A1L9PJG9), ASPVEDRAFT_83570 (A0A1L9PKJ7)
  (2R)-2,3-dihydroxy-3-methylbutanoate = 3-methyl-2-oxobutanoate + H2O [RHEA:24809]
  (2R,3R)-2,3-dihydroxy-3-methylpentanoate = (S)-3-methyl-2-oxopentanoate + H2O [RHEA:27694]
Step 3 of 4: dihydroxy-acid dehydratase (EC 4.2.1.9). Genes: ASPVEDRAFT_30583 (A0A1L9PRF5)
  (2R,3R)-2,3-dihydroxy-3-methylpentanoate = (S)-3-methyl-2-oxopentanoate + H2O [RHEA:27694]
  (2R)-2,3-dihydroxy-3-methylbutanoate = 3-methyl-2-oxobutanoate + H2O [RHEA:24809]

Not placed at a step:
Other members. Genes: ASPVEDRAFT_195396 (A0A1L9PQ86)

Pathway: L-isoleucine biosynthesis (amino-acid biosynthesis) in Aspergillus versicolor CBS 583.65.
